Mycolic acid biosynthesis in Candidatus Planktophila vernalis

Class: Lipid metabolism. Proteins placed by automatic annotation (unreviewed entries).

Member: enoyl-[acyl-carrier-protein] reductase (NADH) (EC 1.3.1.9). Genes: A7sIIA15_03880 (A0A249KTB3)
  a 2,3-saturated acyl-[ACP] + NAD(+) = a (2E)-enoyl-[ACP] + NADH + H(+) [RHEA:10240]
